Organism: Mus musculus (translated from human by orthology)
Evidence: text mining, prediction, high-throughput screens or automatic expansion of pathway diagrams; not curated as such by hand

Text-mined or predicted regulation:
E2f3 induces transcription of [this gene product] [GEREDB, TFactS, DoRothEA confidence D; PMID 16984923]
Transcription factors without a cited paper, each regulates transcription of [this gene product]: Ctcf [ARACNe-GTEx, PAZAR, DoRothEA confidence D]; Egr1, Ets1, Fos, Gata2, Gata3, Mitf, Prdm14, Tfap2c [PAZAR, DoRothEA confidence D]; Klf6, Nfyb [ReMap, DoRothEA confidence D]

Target: Cdca4
Identifier: Q9CWM2
Protein name: Cell division cycle-associated protein 4